One subsystem of EMBL GEMs Paenibacillus mucilaginosus 3016, a genome-scale metabolic model of Paenibacillus mucilaginosus 3016: 12 reactions and 20 genes.
The model file names no subsystems; reactions are grouped by the subsystem or pathway that their identifiers have in BiGG, VMH, KEGG or MetaCyc, so a group may be only a fragment of its pathway.

- 2-Dehydro-3-deoxy-D-gluconate 6-phosphate -> Glyceraldehyde 3-phosphate + Pyruvate in the cytosol. 2-dehydro-3-deoxy-phosphogluconate aldolase (EC 4.1.2.55), encoded by WP_013914351.1 or WP_014369250.1 or WP_014370787.1.
- Glyceraldehyde 3-phosphate + Sedoheptulose 7-phosphate <-> D-Erythrose 4-phosphate + D-Fructose 6-phosphate in the cytosol. Transaldolase (EC 2.2.1.2), encoded by WP_013919716.1.
- Sedoheptulose 1,7-bisphosphate <-> Dihydroxyacetone phosphate + D-Erythrose 4-phosphate in the cytosol. Sedoheptulose 1,7-bisphosphate D-glyceraldehyde-3-phosphate-lyase (EC 4.1.2.13), no gene assigned.
- D-Erythrose 4-phosphate + D-Xylulose 5-phosphate <-> D-Fructose 6-phosphate + Glyceraldehyde 3-phosphate in the cytosol. Transketolase (EC 2.2.1.1), encoded by WP_014368392.1 or (WP_014369516.1 and WP_014369517.1) or (WP_014370212.1 and WP_014370213.1) or (WP_014370792.1 and WP_014370793.1).
- Alpha-D-Ribose 5-phosphate + D-Xylulose 5-phosphate <-> Glyceraldehyde 3-phosphate + Sedoheptulose 7-phosphate in the cytosol. Transketolase (EC 2.2.1.1), encoded by WP_014368392.1 or (WP_014369516.1 and WP_014369517.1) or (WP_014370212.1 and WP_014370213.1) or (WP_014370792.1 and WP_014370793.1).
- ATP + Sedoheptulose 7-phosphate -> ADP + H+ + Sedoheptulose 1,7-bisphosphate in the cytosol. Phosphofructokinase (s7p) (EC 2.7.1.11), encoded by WP_013915321.1.
- D-Glucose 6-phosphate + NADP+ <-> 6-phospho-D-glucono-1,5-lactone + H+ + NADPH in the cytosol. Glucose 6-phosphate dehydrogenase (EC 1.1.1.49), encoded by WP_013917252.1.
- 6-phospho-D-glucono-1,5-lactone + H2O -> 6-Phospho-D-gluconate + H+ in the cytosol. 6-phosphogluconolactonase (EC 3.1.1.31), encoded by WP_014372391.1.
- 6-Phospho-D-gluconate + NADP+ -> CO2 + NADPH + D-Ribulose 5-phosphate in the cytosol. Phosphogluconate dehydrogenase (EC 1.1.1.44), encoded by WP_013914568.1 or WP_014652229.1.
- D-Ribulose 5-phosphate <-> D-Xylulose 5-phosphate in the cytosol. Ribulose 5-phosphate 3-epimerase (EC 5.1.3.1), encoded by WP_014371465.1.
- Alpha-D-Ribose 5-phosphate <-> D-Ribulose 5-phosphate in the cytosol. Ribose-5-phosphate isomerase (EC 5.3.1.6), encoded by WP_013913858.1 or WP_014370380.1.
- D-Glucose 6-phosphate <-> Beta D glucose 6 phosphate in the cytosol. Glucose 6 phosphate isomerase (EC 5.3.1.9), encoded by WP_013914431.1.

Subsystem: Pentose phosphate pathway